L-homocysteine biosynthesis in Pseudohaliea rubra DSM 19751

Class: Amino-acid biosynthesis. Proteins placed by automatic annotation (unreviewed entries).

Sub-pathway: L-homocysteine from S-adenosyl-L-homocysteine
Step 1 of 1: adenosylhomocysteinase (EC 3.13.2.1). Genes: ahcY (HRUBRA_01341, A0A095VRR7)
  S-adenosyl-L-homocysteine + H2O = L-homocysteine + adenosine [RHEA:21708]
